Organism: Anaerococcus porci. Proteins placed by automatic annotation (unreviewed entries).

Sub-pathway: 5-phospho-alpha-D-ribose 1-diphosphate from D-ribose 5-phosphate (route I)
Step 1 of 1: ribose-phosphate diphosphokinase (EC 2.7.6.1). Genes: prs (FYJ26_00570, A0A6N7VPY7)
  D-ribose 5-phosphate + ATP = 5-phospho-alpha-D-ribose 1-diphosphate + AMP + H(+) [RHEA:15609]

Not placed at a step:
Member: phosphopentomutase (EC 5.4.2.7). Genes: deoB (FYJ26_05920, A0A6N7VEV7)
  alpha-D-ribose 1-phosphate = D-ribose 5-phosphate [RHEA:18793]
  2-deoxy-alpha-D-ribose 1-phosphate = 2-deoxy-D-ribose 5-phosphate [RHEA:27658]

Pathway: 5-phospho-alpha-D-ribose 1-diphosphate biosynthesis (metabolic intermediate biosynthesis) in Anaerococcus porci.
